Butanoate metabolism in Gluconobacter morbifer G707
Subsystem of EMBL GEMs Gluconobacter morbifer G707, a genome-scale metabolic model of Gluconobacter morbifer G707. It holds 3 reactions and 2 genes.
The model file names no subsystems; reactions are grouped by the subsystem or pathway that their identifiers have in BiGG, VMH, KEGG or MetaCyc, so a group may be only a fragment of its pathway.

1. Acetoin dehydrogenase, EC 1.1.1.303
   NAD+ + R Acetoin -> H+ + NADH + Diacetyl  (cytosol)
   Genes: WP_040507415.1

2. Acetoin dehydrogenase
   NADP+ + R Acetoin -> H+ + NADPH + Diacetyl  (cytosol)
   Genes: WP_040507415.1

3. HCO3 equilibration reaction, EC 4.2.1.1
   CO2 + H2O <-> H+ + Bicarbonate  (cytosol)
   Genes: WP_008850643.1 (can also be spontaneous)

Genes: WP_040507415.1, WP_008850643.1